Organism: Coffea canephora
Source: MapMan bin assignment (PLAZA 5.0)

Subgroup 1 (4):
Cc02_g21640, Cc05_g00610, Cc10_g07440, Cc10_g07450

Subgroup 2 (1):
Cc05_g00610

Subgroup 3 (1):
Cc05_g13370

K/HDEL-signature (2):
Cc02_g15670, Cc03_g07930

Membrane (2):
Cc10_g04840, Cc02_g17360

MapMan bin: Vesicle trafficking > Golgi-ER retrograde trafficking > protein cargo receptor activities
Identifier: 22.2.2
Parent bin: Vesicle trafficking > Golgi-ER retrograde trafficking
Child terms with annotated genes: Vesicle trafficking > Golgi-ER retrograde trafficking > protein cargo receptor activities > cargo receptor (ERV-A) (4); Vesicle trafficking > Golgi-ER retrograde trafficking > protein cargo receptor activities > cargo receptor (ERV-B) (1); Vesicle trafficking > Golgi-ER retrograde trafficking > protein cargo receptor activities > cargo receptor (PDI-C) (1); Vesicle trafficking > Golgi-ER retrograde trafficking > protein cargo receptor activities > K/HDEL-signature cargo receptor (ERD2) (2); Vesicle trafficking > Golgi-ER retrograde trafficking > protein cargo receptor activities > membrane protein cargo receptor (RER1) (2)
